110505.10 (emmamglass/ProbioticsAndWomensHealth): Lysine biosynthesis
Organism: Mycobacterium heckeshornense
11 reactions and 28 genes.
The model file names no subsystems; reactions are grouped by the subsystem or pathway that their identifiers have in BiGG, VMH, KEGG or MetaCyc, so a group may be only a fragment of its pathway.
Identifiers like msm:MSMEG_4632 are KEGG genes, often of other species, which seem to stand in for this genome's matching genes.

1. N6-(L-1,3-Dicarboxypropyl)-L-Lysine:Nad+ Oxidoreductase (L-Lysine-Forming), EC 1.5.1.7
   Saccharopine + H2O + NAD <-> L-Lysine + NADH + 2-Oxoglutarate + H+  (cytosol)
   Genes: msm:MSMEG_4632

2. 2-Aminoadipic Aminotransferase, EC 2.6.1.39
   2-Oxoglutarate + L-2-Aminoadipate <-> L-Glutamate + 2-Oxoadipate  (cytosol)
   Genes: dfg:B0537_08985 or dgi:Desgi_0526 or sus:Acid_0291 or ctm:Cabther_A1999 or otk:C6570_02750 or sgb:WQO_12230

3. N-Succinyl-L-2,6-Diaminoheptanedioate:2-Oxoglutarate Amino-Transferase, EC 2.6.1.17
   N-Succinyl-L-2,6-diaminopimelate + 2-Oxoglutarate <-> L-Glutamate + N-Succinyl-L-2-amino-6-oxopimelate  (cytosol)
   Genes: mxe:MYXE_11520 or mxe:MYXE_26870 or crd:CRES_0728

4. Succinyl-Coa:2,3,4,5-Tetrahydropyridine-2,6-Dicarboxylate N-Succinyltransferase, EC 2.3.1.117
   tetrahydrodipicolinate + H2O + Succinyl-CoA <-> N-Succinyl-L-2-amino-6-oxopimelate + CoA  (cytosol)
   Genes: slau:SLA_1436 or mnv:MNVI_05030

5. N-Succinyl-LL-2,6-diaminoheptanedioate amidohydrolase, EC 3.5.1.18
   N-Succinyl-L-2,6-diaminopimelate + H2O <-> LL-2,6-Diaminopimelate + Succinate  (cytosol)
   Genes: hdf:AArcSl_0423 or tro:trd_1071 or mxe:MYXE_15260

6. DAPE, EC 5.1.1.7
   LL-2,6-Diaminopimelate <-> meso-2,6-Diaminopimelate  (cytosol)
   Genes: mxe:MYXE_31430

7. DAP-decarboxylase, EC 4.1.1.20
   meso-2,6-Diaminopimelate + H+ -> CO2 + L-Lysine  (cytosol)
   Genes: mxe:MYXE_16170 or odi:ODI_R2449 or alo:CRK58265

8. Udp-N-Acetylmuramoyl-L-Alanyl-D-Glutamate:(L)-Meso-2,6-Diaminoheptanedioate Gamma-Ligase (Adp-Forming), EC 6.3.2.13
   UDP-N-acetylmuramoyl-L-alanyl-D-glutamate + ATP + meso-2,6-Diaminopimelate -> UDP-N-acetylmuramoyl-L-alanyl-D-gamma-glutamyl-meso-2-6-diaminopimelate + ADP + Phosphate + H+  (cytosol)
   Genes: mxe:MYXE_21960 or nak:EH165_05360

9. UDP-N-acetylmuramoyl-L-alanyl-D-glutamyl-meso-2,6-diaminopimeloyl-D-alanyl-D-alanine synthetase, EC 6.3.2.10, 6.3.2.15
   Ala-Ala + UDP-N-acetylmuramoyl-L-alanyl-D-gamma-glutamyl-meso-2-6-diaminopimelate + ATP <-> UDP-N-acetylmuramoyl-L-alanyl-D-glutamyl-6-carboxy-L-lysyl-D-alanyl- D-alanine + ADP + Phosphate + H+  (cytosol)
   Genes: mxe:MYXE_21970 or dsf:UWK_01734 or hmo:HM1_1592 or net:Neut_0908 or halk:CUU95_12670

10. (S)-2,3,4,5-tetrahydropyridine-2,6-dicarboxylate:NAD(P)+ oxidoreductase, EC 1.3.1.26
   NAD + tetrahydrodipicolinate <-> Dihydrodipicolinate + NADH + H+  (cytosol)
   Genes: mnv:MNVI_33420 or mnv:MNVI_11340

11. (S)-2,3,4,5-tetrahydropyridine-2,6-dicarboxylate:NAD(P)+ oxidoreductase, EC 1.3.1.26
   NADP + tetrahydrodipicolinate <-> NADPH + H+ + Dihydrodipicolinate  (cytosol)
   Genes: mnv:MNVI_33420 or mnv:MNVI_11340